Purine metabolism in Calothrix sp. PCC 7507
Subsystem of KBase model GCF_000316575.1, a genome-scale metabolic model of Calothrix sp. PCC 7507. It holds 42 reactions and 55 genes.
The model file names no subsystems; reactions are grouped by the subsystem or pathway that their identifiers have in BiGG, VMH, KEGG or MetaCyc, so a group may be only a fragment of its pathway.

- H2O + Guanosine 3',5'-bis(diphosphate) → PPi + GDP in the cytosol. guanosine-3',5'-bis(diphosphate) 3'-diphosphohydrolase (EC 3.1.7.2), encoded by CAL7507_RS10900. KEGG R00336.
- ATP + AMP + H+ ⇌ 2 ADP in the cytosol. ATP:AMP phosphotransferase (EC 2.7.4.3), encoded by CAL7507_RS16920 and CAL7507_RS01000. KEGG R00127.
- H+ + 5'-Phosphoribosyl-4-carboxy-5-aminoimidazole → CO2 + AIR in the cytosol. 1-(5-Phospho-D-ribosyl)-5-amino-4-imidazolecarboxylate carboxy-lyase (EC 4.1.1.21), encoded by (CAL7507_RS03675 and CAL7507_RS15895) or CAL7507_RS03675 or CAL7507_RS15895. KEGG R04209.
- ATP + 5'-Phosphoribosylformylglycinamidine ⇌ ADP + Phosphate + H+ + AIR in the cytosol. 2-(Formamido)-N1-(5-phosphoribosyl)acetamidine cyclo-ligase (ADP-forming) (EC 6.3.3.1), encoded by CAL7507_RS02545. KEGG R04208.
- 5-Hydroxy-2-oxo-4-ureido-2,5-dihydro-1H-imidazole-5-carboxylate → CO2 + (R)-Allantoin in the cytosol. rxn04457, no gene assigned. KEGG R06605.
- H2O + Adenosine ⇌ D-Ribose + Adenine in the cytosol. Adenosine ribohydrolase (EC 3.2.2.1, 3.2.2.7, 3.2.2.8), encoded by CAL7507_RS10730. KEGG R01245.
- H2O + Xanthosine ⇌ D-Ribose + XAN in the cytosol. Xanthosine ribohydrolase (EC 3.2.2.1, 3.2.2.8), encoded by CAL7507_RS10730. KEGG R02143.
- H2O + Inosine ⇌ D-Ribose + HYXN in the cytosol. Inosine ribohydrolase (EC 3.2.2.1, 3.2.2.2, 3.2.2.8), encoded by CAL7507_RS10730. KEGG R01770.
- H2O + Guanosine ⇌ D-Ribose + Guanine in the cytosol. Guanosine ribohydrolase (EC 3.2.2.1, 3.2.2.8), encoded by CAL7507_RS10730. KEGG R01677.
- PRPP + Guanine → PPi + H+ + GMP in the cytosol. GMP:diphosphate 5-phospho-alpha-D-ribosyltransferase (EC 2.4.2.22, 2.4.2.7, 2.4.2.8), encoded by CAL7507_RS08490. KEGG R01229.
- ATP + H+ + GMP ⇌ ADP + GDP in the cytosol. ATP:GMP phosphotransferase (EC 2.7.4.8), encoded by CAL7507_RS04285. KEGG R00332.
- H2O + NAD + HYXN ⇌ NADH + H+ + XAN in the cytosol. hypoxanthine:NAD+ oxidoreductase (EC 1.17.1.4), encoded by CAL7507_RS18855 or CAL7507_RS18850 or CAL7507_RS18855. KEGG R01768.
- H2O + NAD + XAN → NADH + H+ + Urate in the cytosol. xanthine:NAD+ oxidoreductase (EC 1.1.1.204, 1.17.1.4), encoded by CAL7507_RS18850 and CAL7507_RS18855. KEGG R02103.
- PRPP + XAN → PPi + H+ + XMP in the cytosol. XMP:pyrophosphate phosphoribosyltransferase (EC 2.4.2.22, 2.4.2.8), encoded by CAL7507_RS08490. KEGG R02142.
- H2O + ATP + L-Glutamine + XMP → PPi + AMP + L-Glutamate + 3 H+ + GMP in the cytosol. Xanthosine-5'-phosphate:L-glutamine amido-ligase (AMP-forming) (EC 6.3.5.2), encoded by CAL7507_RS01400. KEGG R01231.
- H2O + NAD + IMP ⇌ NADH + H+ + XMP in the cytosol. IMP:NAD+ oxidoreductase (EC 1.1.1.205), encoded by CAL7507_RS07355. KEGG R01130.
- PRPP + Adenine → PPi + AMP + H+ in the cytosol. AMP:diphosphate phospho-D-ribosyltransferase (EC 2.4.2.7, 2.4.2.8), encoded by CAL7507_RS23365. KEGG R00190.
- H2O + L-Glutamine + PRPP → PPi + L-Glutamate + H+ + 5-Phosphoribosylamine in the cytosol. 5-phosphoribosylamine:diphosphate phospho-alpha-D-ribosyltransferase (glutamate-amidating) (EC 2.4.2.14), encoded by CAL7507_RS23395. KEGG R01072.
- ATP + Glycine + 5-Phosphoribosylamine → ADP + Phosphate + H+ + GAR in the cytosol. 5-Phospho-D-ribosylamine:glycine ligase (ADP-forming) (EC 6.3.4.13), encoded by CAL7507_RS10880. KEGG R04144.
- 10-Formyltetrahydrofolate + GAR ⇌ H+ + Tetrahydrofolate + N-Formyl-GAR in the cytosol. 10-Formyltetrahydrofolate:5'-phosphoribosylglycinamide formyltransferase (EC 2.1.2.2), encoded by CAL7507_RS19820. KEGG R04325.
- 10-Formyltetrahydrofolate + AICAR ⇌ Tetrahydrofolate + FAICAR in the cytosol. 10-Formyltetrahydrofolate:5'-phosphoribosyl-5-amino-4-imidazolecarboxamide formyltransferase (EC 2.1.2.3), encoded by CAL7507_RS07010. KEGG R04560.
- H2O + IMP ⇌ FAICAR in the cytosol. IMP 1,2-hydrolase (decyclizing) (EC 2.1.2.3, 3.5.4.10), encoded by CAL7507_RS07010. KEGG R01127.
- H2O + ATP + L-Glutamine + N-Formyl-GAR → ADP + Phosphate + L-Glutamate + H+ + 5'-Phosphoribosylformylglycinamidine in the cytosol. 5'-Phosphoribosylformylglycinamide:L-glutamine amido-ligase (ADP-forming) (EC 6.3.5.3), encoded by CAL7507_RS17090 and CAL7507_RS17085 and CAL7507_RS23400. KEGG R04463.
- ATP + GDP ⇌ ADP + GTP in the cytosol. ATP:GDP phosphotransferase (EC 2.7.4.6), encoded by CAL7507_RS14610. KEGG R00330.
- GTP + L-Aspartate + IMP → Phosphate + GDP + 2 H+ + Adenylosuccinate in the cytosol. IMP:L-aspartate ligase (GDP-forming) (EC 6.3.4.4), encoded by CAL7507_RS17510. KEGG R01135.
- Adenylosuccinate ⇌ AMP + Fumarate in the cytosol. N6-(1,2-dicarboxyethyl)AMP AMP-lyase (fumarate-forming) (EC 4.3.2.2), encoded by CAL7507_RS24720. KEGG R01083.
- SAICAR ⇌ H+ + Fumarate + AICAR in the cytosol. 1-(5'-Phosphoribosyl)-5-amino-4-(N-succinocarboxamide)-imidazole AMP-lyase (EC 4.3.2.2), encoded by CAL7507_RS24720. KEGG R04559.
- ATP + H+ + dGMP ⇌ ADP + dGDP in the cytosol. ATP:(d)GMP phosphotransferase (EC 2.7.4.12, 2.7.4.8), encoded by CAL7507_RS04285. KEGG R02090.
- ATP + dGDP ⇌ ADP + dGTP in the cytosol. ATP:dGDP phosphotransferase (EC 2.7.4.6), encoded by CAL7507_RS14610. KEGG R01857.
- ATP + L-Aspartate + 5'-Phosphoribosyl-4-carboxy-5-aminoimidazole → ADP + Phosphate + H+ + SAICAR in the cytosol. 1-(5-Phosphoribosyl)-5-amino-4-carboxyimidazole:L-aspartate ligase (ADP-forming) (EC 6.3.2.6), encoded by CAL7507_RS17345. KEGG R04591.
- ATP + IDP ⇌ ADP + ITP in the cytosol. ATP:IDP phosphotransferase (EC 2.7.4.6), encoded by CAL7507_RS14610. KEGG R00722.
- H2O + ADPribose → AMP + 2 H+ + ribose-5-phosphate in the cytosol. ADPribose ribophosphohydrolase (EC 3.6.1.-, 3.6.1.13, 3.6.1.21), encoded by CAL7507_RS04010 and CAL7507_RS22440 and CAL7507_RS03925 and CAL7507_RS10735. KEGG R01054_C00117xC03736.
- ATP + Sulfate ⇌ PPi + APS in the cytosol. ATP:sulfate adenylyltransferase (EC 2.7.7.4), encoded by CAL7507_RS13630. KEGG R00529.
- ATP + APS ⇌ ADP + 3-phosphoadenylylsulfate + H+ in the cytosol. ATP:adenylylsulfate 3'-phosphotransferase (EC 2.7.1.25), encoded by CAL7507_RS24635. KEGG R00509.
- ATP + GTP ⇌ AMP + 2 H+ + Guanosine 5'-triphosphate,3'-diphosphate in the cytosol. ATP:GTP 3'-diphosphotransferase (EC 2.7.6.5), encoded by CAL7507_RS10900 or CAL7507_RS09530. KEGG R00429.
- ATP → PPi + H+ + cAMP in the cytosol. ATP diphosphate-lyase (cyclizing; 3',5'-cyclic-AMP-forming) (EC 4.6.1.1), encoded by (CAL7507_RS20060 and CAL7507_RS26385 and CAL7507_RS19540 and CAL7507_RS23295 and CAL7507_RS22580 and CAL7507_RS29715 and CAL7507_RS15320 and CAL7507_RS06545 and CAL7507_RS23270 and CAL7507_RS15945 and CAL7507_RS23310 and CAL7507_RS07530 and CAL7507_RS24290 and CAL7507_RS21470 and CAL7507_RS22405 and CAL7507_RS23040 and CAL7507_RS05530 and CAL7507_RS14555 and CAL7507_RS09070 and CAL7507_RS01815 and CAL7507_RS18225 and CAL7507_RS17355) or (CAL7507_RS20060 and CAL7507_RS26385 and CAL7507_RS19540 and CAL7507_RS23295 and CAL7507_RS22580 and CAL7507_RS29715 and CAL7507_RS15320 and CAL7507_RS06545 and CAL7507_RS23270 and CAL7507_RS15945 and CAL7507_RS23310 and CAL7507_RS07530 and CAL7507_RS24290 and CAL7507_RS21470 and CAL7507_RS22405 and CAL7507_RS23040 and CAL7507_RS05530 and CAL7507_RS14555 and CAL7507_RS09070 and CAL7507_RS01815 and CAL7507_RS18225 and CAL7507_RS17355). KEGG R00089.
- ATP + H+ + dAMP ⇌ ADP + dADP in the cytosol. ATP:dAMP phosphotransferase (EC 2.7.4.11, 2.7.4.3), encoded by CAL7507_RS16920 and CAL7507_RS01000. KEGG R01547.
- ATP + dADP ⇌ ADP + dATP in the cytosol. ATP:dADP phosphotransferase (EC 2.7.4.6), encoded by CAL7507_RS14610. KEGG R01137.
- H2O + H+ + Deoxyadenosine → NH3 + Deoxyinosine in the cytosol. Deoxyadenosine aminohydrolase (EC 3.5.4.4), encoded by CAL7507_RS17525. KEGG R02556.
- H2O + H+ + Adenosine → NH3 + Inosine in the cytosol. Adenosine aminohydrolase (EC 3.5.4.4), encoded by CAL7507_RS17525. KEGG R01560.
- GTP + trdrd → H2O + dGTP + trdox in the cytosol. 2'-Deoxyguanosine 5'-triphosphate:oxydized-thioredoxin 2'-oxidoreductase (EC 1.17.4.2), no gene assigned. KEGG R02020.
- ATP + trdrd → H2O + dATP + trdox in the cytosol. 2'-Deoxyadenosine 5'-triphosphate:oxydized-thioredoxin 2'-oxidoreductase (EC 1.17.4.2), no gene assigned. KEGG R02014.